L-phenylalanine biosynthesis in Acinetobacter venetianus RAG-1 = CIP 110063

Class: Amino-acid biosynthesis. Proteins placed by automatic annotation (unreviewed entries).

Sub-pathway: phenylpyruvate from prephenate
Step 1 of 1: prephenate dehydratase (EC 4.2.1.51); chorismate mutase (EC 5.4.99.5). Genes: F959_02139 (N8YKW0)
  prephenate + H(+) = 3-phenylpyruvate + CO2 + H2O [RHEA:21648]
  chorismate = prephenate [RHEA:13897]
